MapMan bin: Clade-specific metabolism > Brassicaceae > glucosinolate biosynthesis > methylthioalkylmalate isomerase heterodimer > large subunit
Species: Hordeum vulgare
Database: MapMan bin assignment (PLAZA 5.0)
Identifier: 30.1.1.3.1
Parent bin: Clade-specific metabolism > Brassicaceae > glucosinolate biosynthesis > methylthioalkylmalate isomerase heterodimer

Genes assigned to this bin (1):
- Horvu_MOREX_6H01G091500
